1,4-dihydroxy-2-naphthoate biosynthesis in Gloeothece verrucosa PCC 7822

Class: Quinol/quinone metabolism. Proteins placed by automatic annotation (unreviewed entries).

Sub-pathway: 1,4-dihydroxy-2-naphthoate from chorismate
Step 2 of 7: 2-succinyl-5-enolpyruvyl-6-hydroxy-3-cyclohexene-1-carboxylic-acid synthase (EC 2.2.1.9). Genes: menD (Cyan7822_2216, E0UE70)
  isochorismate + 2-oxoglutarate + H(+) = 5-enolpyruvoyl-6-hydroxy-2-succinyl-cyclohex-3-ene-1-carboxylate + CO2 [RHEA:25593]
Step 4 of 7: o-succinylbenzoate synthase (EC 4.2.1.113). Genes: menC (Cyan7822_5849, E0UL73)
  (1R,6R)-6-hydroxy-2-succinyl-cyclohexa-2,4-diene-1-carboxylate = 2-succinylbenzoate + H2O [RHEA:10196]
Step 6 of 7: 1,4-dihydroxy-2-naphthoyl-CoA synthase (EC 4.1.3.36). Genes: menB (Cyan7822_3453, E0UEF4)
  2-succinylbenzoyl-CoA + H(+) = 1,4-dihydroxy-2-naphthoyl-CoA + H2O [RHEA:26562]
Step 7 of 7: 1,4-dihydroxy-2-naphthoyl-CoA hydrolase (EC 3.1.2.28). Genes: Cyan7822_2386 (E0UFX8)
  1,4-dihydroxy-2-naphthoyl-CoA + H2O = 1,4-dihydroxy-2-naphthoate + CoA + H(+) [RHEA:26309]
